L-phenylalanine degradation in Chryseobacterium piscicola

Class: Amino-acid degradation. Proteins placed by automatic annotation (unreviewed entries).

Other members. Genes: B0A70_00210 (A0A1N7MF46)
